# Escherichia coli NCTC9041

Carbohydrate-active enzymes of this genome, by CAZy family (locus or protein name [GenBank protein]).
Taxonomy ID: 562
Lineage: cellular organisms; Bacteria; Pseudomonadati; Pseudomonadota; Gammaproteobacteria; Enterobacterales; Enterobacteriaceae; Escherichia
Glycoside Hydrolases (GH) in 50 proteins; GlycosylTransferases (GT) in 44 proteins; Carbohydrate Esterases (CE) in 6 proteins; Carbohydrate-Binding Modules (CBM) in 9 proteins

GH1 (3): NCTC9041_00798 (BglA) [VEE29900.1]; NCTC9041_04524 (Bglh_1) [VEE36546.1]; NCTC9041_01005 (AscB) [VEE30483.1]
GH2 (3): NCTC9041_02122 (UidA) [VEE33013.1]; NCTC9041_03410 (LacZ) [VEE35458.1]; NCTC9041_00659 (EbgA) [VEE29525.1]
GH3 (2): NCTC9041_01564 (BglX) [VEE31969.1]; NCTC9041_02615 (NagZ) [VEE33949.1]
GH4 (4): NCTC9041_00021 (AglB) (fragment) [VEE27711.1]; NCTC9041_00022 (YsdC) (fragment) [VEE27714.1]; NCTC9041_04106 (MelA) [VEE36177.1]; NCTC9041_01998 (CelF) [VEE32787.1]
GH8 (1): NCTC9041_00197 (YhjM) [VEE28203.1]
GH13 (4): NCTC9041_02422 (GtfA) [VEE33589.1]; NCTC9041_03979 (TreC) [VEE36056.1]; NCTC9041_00152 (MalS) [VEE28090.1]; NCTC9041_01790 (AmyA) [VEE32391.1]
GH23 (4): NCTC9041_02552 (EmtA) [VEE33826.1]; NCTC9041_00738 (MltC) [VEE29734.1]; NCTC9041_03810 (SlT) [VEE35894.1]; NCTC9041_01153 (MltF) [VEE30864.1]
GH23+CBM50+CBM50 (1): NCTC9041_03585 (MltD) [VEE35685.1]
GH24 (2): NCTC9041_02184 [VEE33133.1]; NCTC9041_02999 [VEE34702.1]
GH25 (1): NCTC9041_01600 (YegX) [VEE32041.1]
GH31 (2): NCTC9041_00067 (Yici_1) [VEE27846.1]; NCTC9041_04363 (Yici_2) [VEE36409.1]
GH32 (2): NCTC9041_00058 (BfrA) [VEE27822.1]; NCTC9041_00056 (CscA) [VEE27816.1]
GH37 (2): NCTC9041_00209 (TreF) [VEE28238.1]; NCTC9041_02548 (TreA) [VEE33818.1]
GH38 (1): NCTC9041_03059 (MngB) [VEE34808.1]
GH63 (1): NCTC9041_00655 (YgjK) [VEE29514.1]
GH65 (1): NCTC9041_02415 (KojP) [VEE33575.1]
GH73 (1): NCTC9041_02641 (FlgJ) [VEE33997.1]
GH77 (1): NCTC9041_00316 (MalQ) [VEE28551.1]
GH102 (1): NCTC9041_00900 (MltA) [VEE30183.1]
GH103 (1): NCTC9041_01020 (MltB) [VEE30518.1]
GH104 (2): NCTC9041_03483 [VEE35529.1]; NCTC9041_02358 [VEE33465.1]
GH186 (2): NCTC9041_02673 (MdoG) [VEE34061.1]; NCTC9041_02312 (MdoD) [VEE33380.1]
GHnc (3): NCTC9041_00153 (BaX) [VEE28093.1]; NCTC9041_00853 (fragment) [VEE30061.1]; NCTC9041_02625 (YceG) [VEE33969.1]
GT2 (10): NCTC9041_01641 (WcaA) [VEE32114.1]; NCTC9041_00108 (Hyad_1) [VEE27965.1]; NCTC9041_01442 (YfbF) [VEE31608.1]; NCTC9041_02672 (ModH) [VEE34059.1]; NCTC9041_03395 (IcaA) [VEE35443.1]; NCTC9041_01670 [VEE32170.1]; NCTC9041_01645 (WcaE) [VEE32122.1]; NCTC9041_02697 (PgaC) [VEE34107.1]; NCTC9041_00195 (BcsA) [VEE28198.1]; NCTC9041_01664 [VEE32158.1]
GT2+GT25 (1): NCTC9041_03547 [VEE35618.1]
GT4 (6): NCTC9041_00093 (RfaG) [VEE27920.1]; NCTC9041_01662 (MshA) [VEE32154.1]; NCTC9041_01656 (WcaL) [VEE32144.1]; NCTC9041_00101 (CotsA) [VEE27944.1]; NCTC9041_00096 (RfaB) [VEE27929.1]; NCTC9041_01650 (WcaI) [VEE32132.1]
GT5 (1): NCTC9041_00302 (GlgA) [VEE28509.1]
GT8 (3): NCTC9041_00097 (Rfai_2) [VEE27932.1]; NCTC9041_00098 (WaaJ) [VEE27935.1]; NCTC9041_00095 (Rfai_1) [VEE27926.1]
GT9 (3): NCTC9041_00104 (RfaF) [VEE27953.1]; NCTC9041_00092 (RfaQ) [VEE27917.1]; NCTC9041_00103 (RfaC) [VEE27950.1]
GT19 (1): NCTC9041_03616 (LpxB) [VEE35709.1]
GT20 (1): NCTC9041_01832 (OtsA) [VEE32467.1]
GT26 (1): NCTC9041_04451 (RffM) [VEE36481.1]
GT28 (1): NCTC9041_03709 (MurG) [VEE35799.1]
GT30 (1): NCTC9041_00090 (KdtA) [VEE27914.1]
GT35 (2): NCTC9041_00315 (MalP) [VEE28548.1]; NCTC9041_00303 (GlgP) [VEE28512.1]
GT51 (4): NCTC9041_00525 (MtgA) [VEE29147.1]; NCTC9041_01196 (PbpC) [VEE30980.1]; NCTC9041_00336 (MrcA) [VEE28611.1]; NCTC9041_03650 (MrcB) [VEE35742.1]
GT56 (1): NCTC9041_04453 (RffT) [VEE36483.1]
GT73 (1): NCTC9041_00100 (WaaZ) [VEE27941.1]
GT83 (1): NCTC9041_01439 (ArnT) [VEE31599.1]
GT119 (2): NCTC9041_03152 (MrdB) [VEE34978.1]; NCTC9041_03710 (FtsW) [VEE35800.1]
GT120 (1): NCTC9041_04452 (WecF) [VEE36482.1]
GT121 (1): NCTC9041_00102 (RfaL) [VEE27947.1]
GTnc (1): NCTC9041_01643 (WcaC) [VEE32118.1]
CE4+GH153 (1): NCTC9041_02696 (PgaB) [VEE34105.1]
CE8 (1): NCTC9041_03018 (YbhC) [VEE34739.1]
CE9 (2): NCTC9041_00601 (AgaA) [VEE29359.1]; NCTC9041_03114 (NagA) [VEE34917.1]
CE11 (1): NCTC9041_03703 (LpxC) [VEE35793.1]
CEnc (1): NCTC9041_03888 (YjhS) [VEE35969.1]
CBM5+CBM5+CBM5+CBM5+CBM5+GH18 (1): NCTC9041_00394 (ChiA) [VEE28785.1]
CBM34+GH13 (1): NCTC9041_03359 (MalZ) [VEE35376.1]
CBM48+GH13 (2): NCTC9041_00300 (GlgX) [VEE28503.1]; NCTC9041_00299 (GlgB) [VEE28500.1]
CBM50 (4): NCTC9041_01058 (YgaU) [VEE30611.1]; NCTC9041_00834 (YgeR) [VEE30007.1]; NCTC9041_00978 (NlpD) [VEE30404.1]; NCTC9041_01872 (LytM) [VEE32544.1]